L-arginine biosynthesis in Neonectria ditissima

Class: Amino-acid biosynthesis. Proteins placed by automatic annotation (unreviewed entries).

Sub-pathway: L-arginine from L-ornithine and carbamoyl phosphate
Step 3 of 3: argininosuccinate lyase (EC 4.3.2.1). Genes: AK830_g3191 (A0A0N8H824)
  2-(N(omega)-L-arginino)succinate = fumarate + L-arginine [RHEA:24020]

Sub-pathway: N(2)-acetyl-L-ornithine from L-glutamate
Step 1 of 4: amino-acid N-acetyltransferase (EC 2.3.1.1). Genes: AK830_g10373 (A0A0N8H5H7)
  L-glutamate + acetyl-CoA = N-acetyl-L-glutamate + CoA + H(+) [RHEA:24292]
Step 1 of 4: amino-acid N-acetyltransferase (EC 2.3.1.1); glutamate N-acetyltransferase (EC 2.3.1.35). Genes: AK830_g2544 (A0A0P7BES4)
  L-glutamate + acetyl-CoA = N-acetyl-L-glutamate + CoA + H(+) [RHEA:24292]
  N(2)-acetyl-L-ornithine + L-glutamate = N-acetyl-L-glutamate + L-ornithine [RHEA:15349]
Step 2 of 4: acetylglutamate kinase (EC 2.7.2.8). Genes: AK830_g10069 (A0A0P7B4C2)
  N-acetyl-L-glutamate + ATP = N-acetyl-L-glutamyl 5-phosphate + ADP [RHEA:14629]

Not placed at a step:
Other members. Genes: AK830_g11493 (A0A0N8H536), AK830_g5728 (A0A0N8H761), AK830_g874 (A0A0P7BVV9)
